# Chromatin organisation > histone chaperone activities > histone chaperone (NASP)

Organism: Tarenaya hassleriana
Source: MapMan bin assignment (PLAZA 5.0)

Genes assigned to this bin (1):
- THA.LOC104807569

Identifier: 12.2.5
Parent bin: Chromatin organisation > histone chaperone activities
